MapMan bin: Carbohydrate metabolism > gluconeogenesis > phosphoenolpyruvate carboxykinase
Species: Eucalyptus grandis
Database: MapMan bin assignment (PLAZA 5.0)
Identifier: 3.10.1
Parent bin: Carbohydrate metabolism > gluconeogenesis

Genes assigned to this bin (1):
- LOC104418395 (phosphoenolpyruvate carboxykinase (ATP) 1)
